lrig1
Organism: Xenopus tropicalis

Receptors in cell-cell communication lists:
- egfr: listed by ConnectomeDB2025; inferred from the human pair; PMID 16847455
- vsir: listed by ConnectomeDB2025; inferred from the human pair; PMID 38758807